Retinol metabolism - Gorilla gorilla gorilla (western lowland gorilla)
KEGG pathway ggo00830
Organism: Gorilla gorilla gorilla (western lowland gorilla) (Eukaryotes > Animals > Mammals > Primates)
The steps and any description are KEGG's general ones. This genome's genes are matched to them by orthology.
Class: Metabolism > Metabolism of cofactors and vitamins

Reactions
beta-Carotene => Retinal. beta-Carotene + Oxygen <=> 2 Retinal (R00032, EC 1.13.11.63). Catalysed by beta-carotene 15,15'-dioxygenase: BCO1 (101132534).
Retinal => Retinoate. Retinal + NAD+ + H2O <=> Retinoate + NADH + H+ (R02123, EC 1.2.1.36). Catalysed by retinal dehydrogenase: ALDH1A1 (101135810), ALDH1A2 (101139899), ALDH1A3 (101135029).
Retinoate => all-trans-18-Hydroxyretinoic acid. Retinoate + [Reduced NADPH---hemoprotein reductase] + Oxygen <=> all-trans-18-Hydroxyretinoic acid + [Oxidized NADPH---hemoprotein reductase] + H2O (R08390, EC 1.14.14.-). Catalysed by cytochrome P450 family 26 subfamily A: CYP26A1 (101144264); cytochrome P450 family 26 subfamily B: CYP26B1 (101126229); cytochrome P450 family 26 subfamily C: CYP26C1 (101143888).
Retinoate => all-trans-4-Hydroxyretinoic acid. Retinoate + [Reduced NADPH---hemoprotein reductase] + Oxygen <=> all-trans-4-Hydroxyretinoic acid + [Oxidized NADPH---hemoprotein reductase] + H2O (R08392, EC 1.14.14.-). Catalysed by cytochrome P450 family 26 subfamily A: CYP26A1; cytochrome P450 family 26 subfamily B: CYP26B1; cytochrome P450 family 26 subfamily C: CYP26C1.
Retinal => Retinoate. Retinal + Oxygen + H2O <=> Retinoate + Hydrogen peroxide (R02125, EC 1.2.3.1). Catalysed by aldehyde oxidase: AOX1 (101125522), 115933782.
11-cis-Retinal <=> 11-cis-Retinol. 11-cis-Retinol + NAD+ <=> 11-cis-Retinal + NADH + H+ (R03048, EC 1.1.1.315, 1.1.1.-). Catalysed by 11-cis-retinol dehydrogenase / 3alpha-hydroxysteroid dehydrogenase: RDH5 (101125878); retinol dehydrogenase 10: RDH10 (101153984).
11-cis-Retinol => 11-cis-Retinyl palmitate. Palmitoyl-CoA + 11-cis-Retinol <=> CoA + 11-cis-Retinyl palmitate (R08381, EC 2.3.1.76). Catalysed by diacylglycerol O-acyltransferase 1: DGAT1 (101142898).
11-cis-Retinol => 11-cis-Retinyl palmitate. Palmitoylphosphatidylcholine + 11-cis-Retinol <=> 11-cis-Retinyl palmitate + 2-Acyl-sn-glycero-3-phosphocholine (R08389, EC 2.3.1.135). Catalysed by phosphatidylcholine-retinol O-acyltransferase: LRAT (101135395).
11-cis-Retinal <=> 11-cis-Retinol. 11-cis-Retinol + NADP+ <=> 11-cis-Retinal + NADPH + H+ (R08380, EC 1.1.1.-). Catalysed by retinol dehydrogenase 10: RDH10; retinol dehydrogenase 11: RDH11 (101134301).
9-cis-Retinol <=> 9-cis-Retinal. 9-cis-Retinol + NAD+ <=> 9-cis-Retinal + NADH + H+ (R08382, EC 1.1.1.315). Catalysed by 11-cis-retinol dehydrogenase / 3alpha-hydroxysteroid dehydrogenase: RDH5.
9-cis-Retinal => 9-cis-Retinoic acid. 9-cis-Retinal + Oxygen + H2O <=> 9-cis-Retinoic acid + Hydrogen peroxide (R08384, EC 1.2.3.1). Catalysed by aldehyde oxidase: AOX1, 115933782.
9-cis-Retinal => 9-cis-Retinoic acid. 9-cis-Retinal + NAD+ + H2O <=> 9-cis-Retinoic acid + NADH + H+ (R08385, EC 1.2.1.36). Catalysed by retinal dehydrogenase: ALDH1A1, ALDH1A2, ALDH1A3.
9-cis-Retinol <=> 9-cis-Retinal. 9-cis-Retinol + NADP+ <=> 9-cis-Retinal + NADPH + H+ (R08383, EC 1.1.1.-). Catalysed by dehydrogenase/reductase SDR family member 4: 101144919, DHRS4L1 (101126600), 115930536; retinol dehydrogenase 11: RDH11; retinol dehydrogenase 12: RDH12 (101133959).
Retinol <=> Retinal. Retinol + NAD+ <=> Retinal + NADH + H+ (R02124, EC 1.1.1.1, 1.1.1.105). Catalysed by S-(hydroxymethyl)glutathione dehydrogenase / alcohol dehydrogenase: ADH5 (101133633); retinol dehydrogenase / 3alpha-hydroxysteroid dehydrogenase: DHRS9 (101127456); retinol dehydrogenase 16: RDH16 (101153788); 17beta-estradiol 17-dehydrogenase / all-trans-retinol dehydrogenase (NAD+) / 3alpha(17beta)-hydroxysteroid dehydrogenase (NAD+): 101153072; alcohol dehydrogenase 1/7: 101136823, ADH7 (101137815), 101142845, ADH1B (115930140); alcohol dehydrogenase 6: ADH6 (101134316); alcohol dehydrogenase 4: ADH4 (101136103); all-trans-retinol dehydrogenase (NAD+): SDR16C5 (101152181).
Retinol => Retinyl ester. Acyl-CoA + Retinol <=> CoA + Retinyl ester (R02366, EC 2.3.1.76). Catalysed by diacylglycerol O-acyltransferase 1: DGAT1; diacylglycerol O-acyltransferase 2-like protein 4: AWAT2 (101153985).
Retinyl ester => Retinol. Retinyl palmitate + H2O <=> Retinol + Hexadecanoic acid (R02368, EC 3.1.1.-). Catalysed by patatin-like phospholipase domain-containing protein 4: PNPLA4 (101135079).
Retinol <=> Retinyl palmitate. Palmitoyl-CoA + Retinol <=> CoA + Retinyl palmitate (R02367, EC 2.3.1.76). Catalysed by diacylglycerol O-acyltransferase 1: DGAT1; diacylglycerol O-acyltransferase 2-like protein 4: AWAT2.
Retinol <=> Retinal. Retinol + NADP+ <=> Retinal + NADPH + H+ (R08379, EC 1.1.1.300, 1.1.1.-). Catalysed by short-chain dehydrogenase/reductase 3: DHRS3 (101136764); dehydrogenase/reductase SDR family member 4: 101144919, DHRS4L1, 115930536; retinol dehydrogenase 8: RDH8 (101154088); retinol dehydrogenase 10: RDH10; retinol dehydrogenase 11: RDH11; retinol dehydrogenase 12: RDH12.
Retinol => Retinyl ester. Phosphatidylcholine + Retinol <=> 2-Acyl-sn-glycero-3-phosphocholine + Retinyl ester (R08387, EC 2.3.1.135). Catalysed by phosphatidylcholine-retinol O-acyltransferase: LRAT.
Retinyl ester => 11-cis-Retinol. Retinyl ester + H2O <=> 11-cis-Retinol + Fatty acid (R08388, EC 3.1.1.64). Catalysed by retinoid isomerohydrolase / lutein isomerase: RPE65 (101152566).
